Methionine biosynthesis in Sinimarinibacterium NLF-5-8

Genome GCF_010092425.1 (Gammaproteobacteria); 8 of 10 orthologous groups present.

- ThrA, Homoserine dehydrogenase (COG0460; EC 1.1.1.3): GT972_RS03940 (WP_162077432.1, 435 aa)
  (1) L-homoserine + NAD(+) = L-aspartate 4-semialdehyde + NADH + H(+). (2) L-homoserine + NADP(+) = L-aspartate 4-semialdehyde + NADPH + H(+)
- MetC, Cystathionine gamma-synthase (COG0626; EC 2.5.1.48): GT972_RS05830 (WP_162077762.1, 395 aa), GT972_RS13000 (WP_162078993.1, 394 aa)
  O-succinyl-L-homoserine + L-cysteine = L,L-cystathionine + succinate + H(+)
- MET2, Homoserine O-acetyltransferase (COG2021; EC 2.3.1.31): GT972_RS09580 (WP_162078400.1, 383 aa)
  L-homoserine + acetyl-CoA = O-acetyl-L-homoserine + CoA
- MET17, O-acetylhomoserine sulfhydrylase (COG2873; EC 2.5.1.49): GT972_RS08380 (WP_162078195.1, 428 aa)
  O-acetyl-L-homoserine + methanethiol = L-methionine + acetate + H(+)
- MetE, Methionine synthase II (cobalamin-independent) (COG0620; EC 2.1.1.14): GT972_RS12975 (WP_162078988.1, 763 aa)
  5-methyltetrahydropteroyltri-L-glutamate + L-homocysteine = tetrahydropteroyltri-L-glutamate + L-methionine
- MetH1, Methionine synthase I (cobalamin-dependent), methyltransferase domain (COG0646; EC 2.1.1.13): GT972_RS12200 (WP_202922435.1, 1261 aa)
  (6S)-5-methyl-5,6,7,8-tetrahydrofolate + L-homocysteine = (6S)-5,6,7,8-tetrahydrofolate + L-methionine
- MetH2, Methionine synthase I, cobalamin-binding domain (COG1410; EC 2.1.1.13): GT972_RS12200 (WP_202922435.1, 1261 aa)
  (6S)-5-methyl-5,6,7,8-tetrahydrofolate + L-homocysteine = (6S)-5,6,7,8-tetrahydrofolate + L-methionine
- MetK, S-adenosylmethionine synthetase (COG0192; EC 2.5.1.6): GT972_RS10085 (WP_162078483.1, 397 aa)
  L-methionine + ATP + H2O = S-adenosyl-L-methionine + phosphate + diphosphate
Not found in this genome: MetA (COG1897), MetK2 (COG1812)
